A KEGG organism pathway
Organism: Hyperoodon ampullatus (northern bottlenose whale)
Genes are placed on KEGG's reference pathway by orthology. The organism may not use every step.
Only part of this genome's gene assignments is listed here.

## Reactions
* (25R)-3-Oxocholest-4-en-26-oyl-CoA <=> (25S)-3-Oxocholest-4-en-26-oyl-CoA (R13462, EC 5.1.99.4). Catalysed by alpha-methylacyl-CoA racemase: AMACR (307052728).

The pathway described above: Steroid degradation - Hyperoodon ampullatus (northern bottlenose whale)
KEGG pathway hamp00984
Class: Metabolism > Xenobiotics biodegradation and metabolism
